Organism: Chitinophaga agri H33E-04, genome GCF_010093065.1 (Bacteroidota); 13 of 16 orthologous groups of one pathway present.

- GltA, Citrate synthase (COG0372; EC 2.3.3.16): GWR21_RS13930 (WP_238430363.1, 455 aa)
  oxaloacetate + acetyl-CoA + H2O = citrate + CoA + H(+)
- AcnA, Aconitase A (COG1048; EC 4.2.1.3): GWR21_RS25550 (WP_162334545.1, 756 aa)
  citrate = D-threo-isocitrate
- AcnB, Aconitase B (COG1049; EC 4.2.1.3): GWR21_RS25785 (WP_162334590.1, 929 aa)
  citrate = D-threo-isocitrate
- Icd, Isocitrate dehydrogenase (COG0538; EC 1.1.1.42): GWR21_RS12445 (WP_162332066.1, 421 aa), GWR21_RS12450 (WP_162332067.1, 410 aa)
  D-threo-isocitrate + NADP(+) = 2-oxoglutarate + CO2 + NADPH
- LeuB, Isocitrate dehydrogenase (COG0473; EC 1.1.1.42): GWR21_RS25395 (WP_162334515.1, 359 aa)
  D-threo-isocitrate + NADP(+) = 2-oxoglutarate + CO2 + NADPH
- SucA, 2-oxoglutarate dehydrogenase complex, dehydrogenase (E1) component (COG0567; EC 1.2.4.2): GWR21_RS13565 (WP_162332268.1, 916 aa)
  N(6)-[(R)-lipoyl]-L-lysyl-[protein] + 2-oxoglutarate + H(+) = N(6)-[(R)-S(8)-succinyldihydrolipoyl]-L-lysyl-[protein] + CO2
- SucD, Succinyl-CoA synthetase, alpha subunit (COG0074; EC 6.2.1.5): GWR21_RS21645 (WP_162333764.1, 293 aa)
  succinate + ATP + CoA = succinyl-CoA + ADP + phosphate
- SucC, Succinyl-CoA synthetase, beta subunit (COG0045; EC 6.2.1.5): GWR21_RS12500 (WP_162332075.1, 404 aa)
  succinate + ATP + CoA = succinyl-CoA + ADP + phosphate
- SdhA, Succinate dehydrogenase, flavoprotein subunit (COG1053; EC 1.3.5.1): GWR21_RS12160 (WP_162332018.1, 657 aa)
  a quinone + succinate = fumarate + a quinol
- SdhB/FrdB, Succinate dehydrogenase, Fe-S protein subunit (COG0479; EC 1.3.5.1): GWR21_RS12155 (WP_162332017.1, 254 aa)
  a quinone + succinate = fumarate + a quinol
- FumC, Fumarase hydratase, class II (COG0114; EC 4.2.1.2): GWR21_RS16990 (WP_162332906.1, 466 aa)
  (S)-malate = fumarate + H2O
- Mdh, Malate dehydrogenase (COG0039; EC 1.1.1.37): GWR21_RS23710 (WP_162334115.1, 313 aa)
  (S)-malate + NAD(+) = oxaloacetate + NADH + H(+)
- AllD, Malate dehydrogenase (COG2055; EC 1.1.1.37): GWR21_RS13725 (WP_162332298.1, 357 aa)
  (S)-malate + NAD(+) = oxaloacetate + NADH + H(+)
Not found in this genome: IcdM (COG2838), TtdA (COG1951), FumA (COG1838)

Pathway or system: TCA cycle.
